L-histidine degradation into L-glutamate in Teichococcus oryzae

Class: Amino-acid degradation. Proteins placed by automatic annotation (unreviewed entries).

Sub-pathway: N-formimidoyl-L-glutamate from L-histidine
Step 1 of 3: histidine ammonia-lyase (EC 4.3.1.3). Genes: hutH (F0Q34_05290, A0A5B2TN62)
  L-histidine = trans-urocanate + NH4(+) [RHEA:21232]
Step 2 of 3: urocanate hydratase (EC 4.2.1.49). Genes: hutU (F0Q34_05295, A0A5B2TKV5)
  4-imidazolone-5-propanoate = trans-urocanate + H2O [RHEA:13101]
Step 3 of 3: imidazolonepropionase (EC 3.5.2.7). Genes: hutI (F0Q34_05285, A0A5B2TLK1)
  4-imidazolone-5-propanoate + H2O = N-formimidoyl-L-glutamate [RHEA:23660]
